Pathway: Sphingolipid metabolism - Sanguibacter sp. HDW7
KEGG pathway sanw00600
Organism: Sanguibacter sp. HDW7 (Prokaryotes > Bacteria > Actinomycetota > Sanguibacter)
Projected from a reference pathway through KEGG orthologs, so not all of it need apply to this organism.
Class: Metabolism > Lipid metabolism

[Reactions]
Digalactosylceramide => Galactosylceramide. Digalactosylceramide + H2O <=> Galactosylceramide + D-Galactose (R04019, EC 3.2.1.22). Catalysed by alpha-galactosidase: G7063_01820.
Gangliotriaosylceramide-II3 sulfate => Lactosylceramide sulfate. Gangliotriaosylceramide-II3 sulfate + H2O <=> Lactosylceramide sulfate + N-Acetyl-D-galactosamine (R12963, EC 3.2.1.52). Catalysed by hexosaminidase: G7063_00160, G7063_00165, G7063_14800.
Globoside => alpha-D-Galactosyl-(1->4)-beta-D-galactosyl-(1->4)-beta-D-glucosyl-(1<->1)-ceramide. alpha-D-Galactosyl-(1->4)-beta-D-galactosyl-(1->4)-beta-D-glucosyl-(1<->1)-ceramide + N-Acetyl-D-galactosamine <=> Globoside + H2O (R04184, EC 3.2.1.52). Catalysed by hexosaminidase: G7063_00160, G7063_00165, G7063_14800.
alpha-D-Galactosyl-(1->4)-beta-D-galactosyl-(1->4)-beta-D-glucosyl-(1<->1)-ceramide => Lactosylceramide. alpha-D-Galactosyl-(1->4)-beta-D-galactosyl-(1->4)-beta-D-glucosyl-(1<->1)-ceramide + H2O <=> D-Galactose + Lactosylceramide (R03618, EC 3.2.1.22). Catalysed by alpha-galactosidase: G7063_01820.
N-Acetyl-D-galactosaminyl-(N-acetylneuraminyl)-D-galactosyl-D-glucosylceramide => GM3. N-Acetyl-D-galactosaminyl-(N-acetylneuraminyl)-D-galactosyl-D-glucosylceramide + H2O <=> GM3 + N-Acetyl-D-galactosamine (R04586, EC 3.2.1.52). Catalysed by hexosaminidase: G7063_00160, G7063_00165, G7063_14800.
GA2 => Lactosylceramide. GA2 + H2O <=> Lactosylceramide + N-Acetyl-D-galactosamine (R03492, EC 3.2.1.52). Catalysed by hexosaminidase: G7063_00160, G7063_00165, G7063_14800.
